A KEGG organism pathway
Organism: Granulicatella adiacens (Prokaryotes > Bacteria > Bacilli > Granulicatella)
The steps and any description are KEGG's general ones. This genome's genes are matched to them by orthology.
Only part of this genome's gene assignments is listed here.

[Reaction sequence 1 (genes listed for only part of it)]
1) UDP => dUDP. dUDP + Thioredoxin disulfide + H2O <=> Thioredoxin + UDP (R02018, EC 1.17.4.1). Catalysed by ribonucleoside-diphosphate reductase alpha chain: nrdE (K8O88_08380); ribonucleoside-diphosphate reductase beta chain: nrdF (K8O88_08385).
2) dUDP <=> dUTP. Reaction R02331.
3) dUTP => dUMP. dUTP + H2O <=> dUMP + Diphosphate (R02100, EC 3.6.1.23). Catalysed by dUTP diphosphatase: K8O88_04440.
4) dUMP => dTMP. dUMP + 5,10-Methylenetetrahydrofolate <=> Dihydrofolate + dTMP (R02101, EC 2.1.1.45). Catalysed by thymidylate synthase: K8O88_00795.
5) dTMP => dTDP. ATP + dTMP <=> ADP + dTDP (R02094, EC 2.7.4.9). Catalysed by dTMP kinase: tmk (K8O88_02420).
6) dTDP <=> dTTP. Reaction R02093.

[Further reactions]
* UMP <=> UDP. ATP + UMP <=> ADP + UDP (R00158, EC 2.7.4.22). Catalysed by uridylate kinase: pyrH (K8O88_09590).
* Uracil => UMP. UMP + Diphosphate <=> Uracil + 5-Phospho-alpha-D-ribose 1-diphosphate (R00966, EC 2.4.2.9). Catalysed by uracil phosphoribosyltransferase: upp (K8O88_01880); pyrimidine operon attenuation protein / uracil phosphoribosyltransferase: pyrR (K8O88_09685).
* UMP => Uridine. UMP + H2O <=> Uridine + Orthophosphate (R00963, EC 3.1.3.-). Catalysed by pyrimidine 5'-nucleotidase: K8O88_05880.
* Uridine => UMP. ATP + Uridine <=> ADP + UMP (R00964, EC 2.7.1.48). Catalysed by uridine kinase: udk (K8O88_01115).
* Uracil <=> Pseudouridine 5'-phosphate. Uracil + D-Ribose 5-phosphate <=> Pseudouridine 5'-phosphate + H2O (R01055, EC 4.2.1.70). Catalysed by pseudouridylate synthase: K8O88_00740.
* Uridine => UMP. UTP + Uridine <=> UDP + UMP (R00967). Catalysed by uridine kinase: udk.
* Uridine => UMP. GTP + Uridine <=> GDP + UMP (R00968, EC 2.7.1.48). Catalysed by uridine kinase: udk.
* Uridine => UMP. ITP + Uridine <=> IDP + UMP (R00970). Catalysed by uridine kinase: udk.
* Uridine <=> Uracil. Uridine + Orthophosphate <=> Uracil + alpha-D-Ribose 1-phosphate (R01876, EC 2.4.2.3). Catalysed by uridine phosphorylase: udp (K8O88_01630).
* Uridine => UMP. dGTP + Uridine <=> dGDP + UMP (R01880). Catalysed by uridine kinase: udk.
* Uridine => UMP. dTTP + Uridine <=> dTDP + UMP (R02097). Catalysed by uridine kinase: udk.
* Uridine => UMP. dCTP + Uridine <=> dCDP + UMP (R02327). Catalysed by uridine kinase: udk.
* Uridine => UMP. dUTP + Uridine <=> dUDP + UMP (R02332). Catalysed by uridine kinase: udk.
* dUMP => dUDP. ATP + dUMP <=> ADP + dUDP (R02098, EC 2.7.4.9). Catalysed by dTMP kinase: tmk.
* dUMP => Deoxyuridine. dUMP + H2O <=> Deoxyuridine + Orthophosphate (R02102, EC 3.1.3.-). Catalysed by pyrimidine 5'-nucleotidase: K8O88_05880.
* Deoxyuridine => dUMP. ATP + Deoxyuridine <=> ADP + dUMP (R02099, EC 2.7.1.21). Catalysed by thymidine kinase: K8O88_01905.
* Deoxyuridine <=> Uracil. Deoxyuridine + Orthophosphate <=> Uracil + 2-Deoxy-D-ribose 1-phosphate (R02484, EC 2.4.2.3). Catalysed by uridine phosphorylase: udp.
* dTMP => Thymidine. dTMP + H2O <=> Thymidine + Orthophosphate (R01569, EC 3.1.3.-). Catalysed by pyrimidine 5'-nucleotidase: K8O88_05880.
* Thymidine => dTMP. ATP + Thymidine <=> ADP + dTMP (R01567, EC 2.7.1.21). Catalysed by thymidine kinase: K8O88_01905.
* UTP => dUTP. UTP + Formate <=> dUTP + CO2 + H2O (R11635, EC 1.1.98.6). Catalysed by ribonucleoside-triphosphate reductase (formate): nrdD (K8O88_06950).
* Cytidine => CMP. ATP + Cytidine <=> ADP + CMP (R00513, EC 2.7.1.48). Catalysed by uridine kinase: udk.
* CMP => Cytidine. CMP + H2O <=> Cytidine + Orthophosphate (R00511, EC 3.1.3.-). Catalysed by pyrimidine 5'-nucleotidase: K8O88_05880.
* Cytidine => CMP. UTP + Cytidine <=> UDP + CMP (R00516). Catalysed by uridine kinase: udk.
* CMP <=> CDP. ATP + CMP <=> ADP + CDP (R00512, EC 2.7.4.25). Catalysed by CMP/dCMP kinase: cmk (K8O88_09000).
* CDP => dCDP. dCDP + Thioredoxin disulfide + H2O <=> Thioredoxin + CDP (R02024, EC 1.17.4.1). Catalysed by ribonucleoside-diphosphate reductase alpha chain: nrdE; ribonucleoside-diphosphate reductase beta chain: nrdF.
* dCMP => Deoxycytidine. dCMP + H2O <=> Deoxycytidine + Orthophosphate (R01664, EC 3.1.3.-). Catalysed by pyrimidine 5'-nucleotidase: K8O88_05880.
* dCMP <=> dCDP. ATP + dCMP <=> ADP + dCDP (R01665, EC 2.7.4.25). Catalysed by CMP/dCMP kinase: cmk.
* Deoxycytidine => Deoxyuridine. Deoxycytidine + H2O <=> Deoxyuridine + Ammonia (R02485, EC 3.5.4.5). Catalysed by cytidine deaminase: K8O88_06690.
* Cytidine => CMP. GTP + Cytidine <=> GDP + CMP (R00517, EC 2.7.1.48). Catalysed by uridine kinase: udk.
* Cytidine => CMP. dATP + Cytidine <=> dADP + CMP (R01548). Catalysed by uridine kinase: udk.
* Cytidine => Uridine. Cytidine + H2O <=> Uridine + Ammonia (R01878, EC 3.5.4.5). Catalysed by cytidine deaminase: K8O88_06690.
* Cytidine => CMP. dGTP + Cytidine <=> dGDP + CMP (R02091). Catalysed by uridine kinase: udk.
* Cytidine => CMP. dCTP + Cytidine <=> dCDP + CMP (R02371). Catalysed by uridine kinase: udk.
* Cytidine => CMP. dUTP + Cytidine <=> dUDP + CMP (R02372). Catalysed by uridine kinase: udk.
* CTP => dCTP. CTP + Formate <=> dCTP + CO2 + H2O (R11636, EC 1.1.98.6). Catalysed by ribonucleoside-triphosphate reductase (formate): nrdD.
* 2',3'-Cyclic UMP => 3'-UMP. 2',3'-Cyclic UMP + H2O <=> 3'-UMP (R03538, EC 3.1.4.16). Catalysed by 2',3'-cyclic-nucleotide 2'-phosphodiesterase / 3'-nucleotidase: K8O88_06275; 2',3'-cyclic-nucleotide 2'-phosphodiesterase: K8O88_01045.
* 3'-UMP => Uridine. 3'-UMP + H2O <=> Uridine + Orthophosphate (R01877, EC 3.1.3.6). Catalysed by 2',3'-cyclic-nucleotide 2'-phosphodiesterase / 3'-nucleotidase: K8O88_06275.
* 2',3'-Cyclic CMP => 3'-CMP. 2',3'-Cyclic CMP + H2O <=> 3'-CMP (R03929, EC 3.1.4.16). Catalysed by 2',3'-cyclic-nucleotide 2'-phosphodiesterase / 3'-nucleotidase: K8O88_06275; 2',3'-cyclic-nucleotide 2'-phosphodiesterase: K8O88_01045.
* 3'-CMP => Cytidine. 3'-CMP + H2O <=> Cytidine + Orthophosphate (R02370, EC 3.1.3.6). Catalysed by 2',3'-cyclic-nucleotide 2'-phosphodiesterase / 3'-nucleotidase: K8O88_06275.

Name of this pathway: Pyrimidine metabolism - Granulicatella adiacens
KEGG pathway gad00240
Class: Metabolism > Nucleotide metabolism
